DNA replication in Marinomonas balearica

Class: Genetic information processing. Proteins placed by automatic annotation (unreviewed entries).

Member: ribonucleoside-diphosphate reductase (EC 1.17.4.1). Genes: DFP79_1131 (A0A4R6MF58)
  a 2'-deoxyribonucleoside 5'-diphosphate + [thioredoxin]-disulfide + H2O = a ribonucleoside 5'-diphosphate + [thioredoxin]-dithiol [RHEA:23252]
Other members. Genes: DFP79_1130 (A0A4R6MAX1)
